Organism: Trinickia violacea. Proteins placed by automatic annotation (unreviewed entries).

Member: acyl phosphate:glycerol-3-phosphate acyltransferase (EC 2.3.1.275). Genes: plsY (FAZ95_03970, A0A4P8IR24)
  an acyl phosphate + sn-glycerol 3-phosphate = a 1-acyl-sn-glycero-3-phosphate + phosphate [RHEA:34075]
Member: phosphate acyltransferase (EC 2.3.1.274). Genes: plsX (FAZ95_15740, A0A4P8IR46)
  a fatty acyl-[ACP] + phosphate = an acyl phosphate + holo-[ACP] [RHEA:42292]

Pathway: phospholipid metabolism (lipid metabolism) in Trinickia violacea.
